DTDP-L-rhamnose biosynthesis in Nesterenkonia salmonea

Class: Carbohydrate biosynthesis. Proteins placed by automatic annotation (unreviewed entries).

Other members. Genes: FEF26_07970 (A0A5R9BCG0)
